Valine, leucine and isoleucine biosynthesis - Pseudomonas umsongensis
KEGG pathway pum00290
Organism: Pseudomonas umsongensis (Prokaryotes > Bacteria > other Gammaproteobacteria > Pseudomonas)
Genes are placed on KEGG's reference pathway by orthology. The organism may not use every step.
Only part of this genome's gene assignments is listed here.
Class: Metabolism > Amino acid metabolism

Valine/isoleucine biosynthesis, pyruvate => valine / 2-oxobutanoate => isoleucine (module M00019, complete in this genome)
(1) Pyruvate => (S)-2-Acetolactate. (S)-2-Acetolactate + CO2 <=> 2 Pyruvate (R00226, EC 2.2.1.6). Catalysed by acetolactate synthase I/II/III large subunit: HGP31_07740, HGP31_25210, HGP31_26615; acetolactate synthase I/III small subunit: ilvN (HGP31_26610).
(2) (S)-2-Acetolactate <=> 3-Hydroxy-3-methyl-2-oxobutanoic acid (R05071, EC 1.1.1.86). Catalysed by ketol-acid reductoisomerase: ilvC (HGP31_26605).
(3) 3-Hydroxy-3-methyl-2-oxobutanoic acid <=> (R)-2,3-Dihydroxy-3-methylbutanoate. (R)-2,3-Dihydroxy-3-methylbutanoate + NADP+ <=> 3-Hydroxy-3-methyl-2-oxobutanoic acid + NADPH + H+ (R04440, EC 1.1.1.86). Catalysed by ketol-acid reductoisomerase: ilvC.
Alternative to steps 2-3: (S)-2-Acetolactate => (R)-2,3-Dihydroxy-3-methylbutanoate. (R)-2,3-Dihydroxy-3-methylbutanoate + NADP+ <=> (S)-2-Acetolactate + NADPH + H+ (R04439, EC 1.1.1.86). Catalysed by ketol-acid reductoisomerase: ilvC.
(4) (R)-2,3-Dihydroxy-3-methylbutanoate => 3-Methyl-2-oxobutanoic acid. (R)-2,3-Dihydroxy-3-methylbutanoate <=> 3-Methyl-2-oxobutanoic acid + H2O (R04441, EC 4.2.1.9). Catalysed by dihydroxy-acid dehydratase: ilvD (HGP31_18100), ilvD (HGP31_29550).
(5) 3-Methyl-2-oxobutanoic acid => L-Valine. L-Valine + 2-Oxoglutarate <=> 3-Methyl-2-oxobutanoic acid + L-Glutamate (R01214, EC 2.6.1.42). Catalysed by branched-chain amino acid aminotransferase: HGP31_05090, HGP31_14015.
(6) New starting compound: 2-Oxobutanoate => (S)-2-Aceto-2-hydroxybutanoate. Pyruvate + 2-Oxobutanoate <=> (S)-2-Aceto-2-hydroxybutanoate + CO2 (R08648, EC 2.2.1.6). Catalysed by acetolactate synthase I/II/III large subunit: HGP31_07740, HGP31_25210, HGP31_26615; acetolactate synthase I/III small subunit: ilvN.
(7) (S)-2-Aceto-2-hydroxybutanoate <=> (R)-3-Hydroxy-3-methyl-2-oxopentanoate (R05069, EC 1.1.1.86). Catalysed by ketol-acid reductoisomerase: ilvC.
(8) (R)-3-Hydroxy-3-methyl-2-oxopentanoate <=> (R)-2,3-Dihydroxy-3-methylpentanoate. (R)-2,3-Dihydroxy-3-methylpentanoate + NADP+ <=> (R)-3-Hydroxy-3-methyl-2-oxopentanoate + NADPH + H+ (R05068, EC 1.1.1.86). Catalysed by ketol-acid reductoisomerase: ilvC.
(9) (R)-2,3-Dihydroxy-3-methylpentanoate => (S)-3-Methyl-2-oxopentanoic acid. (R)-2,3-Dihydroxy-3-methylpentanoate <=> (S)-3-Methyl-2-oxopentanoic acid + H2O (R05070, EC 4.2.1.9). Catalysed by dihydroxy-acid dehydratase: ilvD.
(10) (S)-3-Methyl-2-oxopentanoic acid => L-Isoleucine. L-Isoleucine + 2-Oxoglutarate <=> (S)-3-Methyl-2-oxopentanoic acid + L-Glutamate (R02199, EC 2.6.1.42). Catalysed by branched-chain amino acid aminotransferase: HGP31_05090, HGP31_14015.

Leucine biosynthesis, 2-oxoisovalerate => 2-oxoisocaproate (module M00432, complete in this genome)
(1) 3-Methyl-2-oxobutanoic acid + Acetyl-CoA => alpha-Isopropylmalate. alpha-Isopropylmalate + CoA <=> Acetyl-CoA + 3-Methyl-2-oxobutanoic acid + H2O (R01213, EC 2.3.3.13). Catalysed by 2-isopropylmalate synthase: leuA (HGP31_05415).
(2) alpha-Isopropylmalate <=> (2R,3S)-3-Isopropylmalate. alpha-Isopropylmalate <=> 2-Isopropylmaleate + H2O (R03968, EC 4.2.1.33). Catalysed by 3-isopropylmalate/(R)-2-methylmalate dehydratase large subunit: leuC (HGP31_21615); 3-isopropylmalate/(R)-2-methylmalate dehydratase small subunit: leuD (HGP31_21610). Then: (2R,3S)-3-Isopropylmalate <=> 2-Isopropylmaleate + H2O (R04001, EC 4.2.1.33). Catalysed by 3-isopropylmalate/(R)-2-methylmalate dehydratase large subunit: leuC; 3-isopropylmalate/(R)-2-methylmalate dehydratase small subunit: leuD.
(3) (2R,3S)-3-Isopropylmalate => 4-Methyl-2-oxopentanoate. (2R,3S)-3-Isopropylmalate + NAD+ <=> (2S)-2-Isopropyl-3-oxosuccinate + NADH + H+ (R04426, EC 1.1.1.85). Catalysed by 3-isopropylmalate dehydrogenase: leuB (HGP31_21600). Then: 4-Methyl-2-oxopentanoate + CO2 <=> (2S)-2-Isopropyl-3-oxosuccinate (R01652). Non-enzymatic.

Isoleucine biosynthesis, pyruvate => 2-oxobutanoate (module M00535, partly present)
(1) Pyruvate => (R)-2-Methylmalate. Reaction R07399.
(2) (R)-2-Methylmalate => 2-Methylmaleate. (R)-2-Methylmalate <=> 2-Methylmaleate + H2O (R03896, EC 4.2.1.35). Catalysed by 3-isopropylmalate/(R)-2-methylmalate dehydratase large subunit: leuC; 3-isopropylmalate/(R)-2-methylmalate dehydratase small subunit: leuD.
(3) 2-Methylmaleate => D-erythro-3-Methylmalate. 2-Methylmaleate + H2O <=> D-erythro-3-Methylmalate (R03898, EC 4.2.1.35). Catalysed by 3-isopropylmalate/(R)-2-methylmalate dehydratase large subunit: leuC; 3-isopropylmalate/(R)-2-methylmalate dehydratase small subunit: leuD.
(4) D-erythro-3-Methylmalate => 2-Oxobutanoate. 2-Oxobutanoate + CO2 + NADH + H+ <=> D-erythro-3-Methylmalate + NAD+ (R00994, EC 1.1.1.85). Catalysed by 3-isopropylmalate dehydrogenase: leuB.

Further reactions
L-Threonine => 2-Oxobutanoate. L-Threonine <=> 2-Oxobutanoate + Ammonia (R00996, EC 4.3.1.19). Catalysed by threonine dehydratase: ilvA (HGP31_15080), HGP31_15705, eutB (HGP31_27410), ilvA (HGP31_29680).
3-Methyl-2-oxobutanoic acid <=> L-Valine. L-Valine + Pyruvate <=> 3-Methyl-2-oxobutanoic acid + L-Alanine (R01215, EC 2.6.1.66). Catalysed by alanine-synthesizing transaminase: HGP31_23420.
3-Methyl-2-oxobutanoic acid => L-Valine. L-Valine + H2O + NAD+ <=> 3-Methyl-2-oxobutanoic acid + Ammonia + NADH + H+ (R01434, EC 1.4.1.9). Catalysed by leucine dehydrogenase: HGP31_04745.
(S)-3-Methyl-2-oxopentanoic acid => L-Isoleucine. L-Isoleucine + NAD+ + H2O <=> (S)-3-Methyl-2-oxopentanoic acid + Ammonia + NADH + H+ (R02196, EC 1.4.1.9). Catalysed by leucine dehydrogenase: HGP31_04745.
L-Leucine <=> 4-Methyl-2-oxopentanoate. L-Leucine + H2O + NAD+ <=> 4-Methyl-2-oxopentanoate + Ammonia + NADH + H+ (R01088, EC 1.4.1.9). Catalysed by leucine dehydrogenase: HGP31_04745.
L-Leucine <=> 4-Methyl-2-oxopentanoate. L-Leucine + 2-Oxoglutarate <=> 4-Methyl-2-oxopentanoate + L-Glutamate (R01090, EC 2.6.1.42). Catalysed by branched-chain amino acid aminotransferase: HGP31_05090, HGP31_14015.

Modules complete in this genome
Valine/isoleucine biosynthesis, pyruvate => valine / 2-oxobutanoate => isoleucine (M00019)
Isoleucine biosynthesis, threonine => 2-oxobutanoate => isoleucine (M00570)
Leucine biosynthesis, 2-oxoisovalerate => 2-oxoisocaproate (M00432)
